# Lysine biosynthesis - Tritonibacter mobilis
KEGG pathway rmb00300
Organism: Tritonibacter mobilis (Prokaryotes > Bacteria > Alphaproteobacteria > Tritonibacter)
Derived from the reference map by orthology, which does not show that the pathway is active here.
Class: Metabolism > Amino acid metabolism

[Lysine biosynthesis, succinyl-DAP pathway, aspartate => lysine (module M00016, complete in this genome)]
Step 1: L-Aspartate => 4-Phospho-L-aspartate. ATP + L-Aspartate <=> ADP + 4-Phospho-L-aspartate (R00480, EC 2.7.2.4). Catalysed by aspartate kinase: K529_004415, K529_010635.
Step 2: 4-Phospho-L-aspartate => L-Aspartate 4-semialdehyde. L-Aspartate 4-semialdehyde + Orthophosphate + NADP+ <=> 4-Phospho-L-aspartate + NADPH + H+ (R02291, EC 1.2.1.11). Catalysed by aspartate-semialdehyde dehydrogenase: K529_017855.
Step 3: L-Aspartate 4-semialdehyde => (2S,4S)-4-Hydroxy-2,3,4,5-tetrahydrodipicolinate. L-Aspartate 4-semialdehyde + Pyruvate <=> (2S,4S)-4-Hydroxy-2,3,4,5-tetrahydrodipicolinate + H2O (R10147, EC 4.3.3.7). Catalysed by 4-hydroxy-tetrahydrodipicolinate synthase: K529_015825, K529_018370.
Step 4: (2S,4S)-4-Hydroxy-2,3,4,5-tetrahydrodipicolinate => 2,3,4,5-Tetrahydrodipicolinate. 2,3,4,5-Tetrahydrodipicolinate + NAD+ + H2O <=> (2S,4S)-4-Hydroxy-2,3,4,5-tetrahydrodipicolinate + NADH + H+ (R04198, EC 1.17.1.8). Catalysed by 4-hydroxy-tetrahydrodipicolinate reductase: K529_000505. Alternatively: 2,3,4,5-Tetrahydrodipicolinate + NADP+ + H2O <=> (2S,4S)-4-Hydroxy-2,3,4,5-tetrahydrodipicolinate + NADPH + H+ (R04199, EC 1.17.1.8). Catalysed by 4-hydroxy-tetrahydrodipicolinate reductase: K529_000505.
Step 5: 2,3,4,5-Tetrahydrodipicolinate => N-Succinyl-2-L-amino-6-oxoheptanedioate. Succinyl-CoA + 2,3,4,5-Tetrahydrodipicolinate + H2O <=> CoA + N-Succinyl-2-L-amino-6-oxoheptanedioate (R04365, EC 2.3.1.117). Catalysed by 2,3,4,5-tetrahydropyridine-2,6-dicarboxylate N-succinyltransferase: K529_015320.
Step 6: N-Succinyl-2-L-amino-6-oxoheptanedioate <=> N-Succinyl-LL-2,6-diaminoheptanedioate. N-Succinyl-LL-2,6-diaminoheptanedioate + 2-Oxoglutarate <=> N-Succinyl-2-L-amino-6-oxoheptanedioate + L-Glutamate (R04475, EC 2.6.1.17). Catalysed by acetylornithine/N-succinyldiaminopimelate aminotransferase: K529_010030.
Step 7: N-Succinyl-LL-2,6-diaminoheptanedioate => LL-2,6-Diaminoheptanedioate. N-Succinyl-LL-2,6-diaminoheptanedioate + H2O <=> Succinate + LL-2,6-Diaminoheptanedioate (R02734, EC 3.5.1.18). Catalysed by succinyl-diaminopimelate desuccinylase: K529_015255.
Step 8: LL-2,6-Diaminoheptanedioate <=> meso-2,6-Diaminoheptanedioate (R02735, EC 5.1.1.7). Catalysed by diaminopimelate epimerase: K529_013875.
Step 9: meso-2,6-Diaminoheptanedioate => L-Lysine. meso-2,6-Diaminoheptanedioate <=> L-Lysine + CO2 (R00451, EC 4.1.1.20). Catalysed by diaminopimelate decarboxylase: K529_020620, K529_021980.

[Further reactions]
  N6-(L-1,3-Dicarboxypropyl)-L-lysine <=> L-Lysine. N6-(L-1,3-Dicarboxypropyl)-L-lysine + NAD+ + H2O <=> L-Lysine + 2-Oxoglutarate + NADH + H+ (R00715, EC 1.5.1.7). Catalysed by saccharopine dehydrogenase (NAD+, L-lysine forming): K529_000605.
  meso-2,6-Diaminoheptanedioate => UDP-N-acetylmuramoyl-L-alanyl-gamma-D-glutamyl-meso-2,6-diaminopimelate. ATP + UDP-N-acetylmuramoyl-L-alanyl-D-glutamate + meso-2,6-Diaminoheptanedioate <=> ADP + Orthophosphate + UDP-N-acetylmuramoyl-L-alanyl-gamma-D-glutamyl-meso-2,6-diaminopimelate (R02788, EC 6.3.2.13). Catalysed by UDP-N-acetylmuramoyl-L-alanyl-D-glutamate--2,6-diaminopimelate ligase: K529_003790.
  UDP-N-acetylmuramoyl-L-alanyl-gamma-D-glutamyl-meso-2,6-diaminopimelate => UDP-N-acetylmuramoyl-L-alanyl-D-glutamyl-6-carboxy-L-lysyl-D-alanyl-D-alanine. ATP + UDP-N-acetylmuramoyl-L-alanyl-gamma-D-glutamyl-meso-2,6-diaminopimelate + D-Alanyl-D-alanine <=> ADP + Orthophosphate + UDP-N-acetylmuramoyl-L-alanyl-D-glutamyl-6-carboxy-L-lysyl-D-alanyl-D-alanine (R04617, EC 6.3.2.10). Catalysed by UDP-N-acetylmuramoyl-tripeptide--D-alanyl-D-alanine ligase: K529_003785.
  L-Homoserine <=> L-Aspartate 4-semialdehyde. L-Homoserine + NAD+ <=> L-Aspartate 4-semialdehyde + NADH + H+ (R01773, EC 1.1.1.3). Catalysed by homoserine dehydrogenase: K529_003060.
  L-Homoserine <=> L-Aspartate 4-semialdehyde. L-Homoserine + NADP+ <=> L-Aspartate 4-semialdehyde + NADPH + H+ (R01775, EC 1.1.1.3). Catalysed by homoserine dehydrogenase: K529_003060.

[Modules complete in this genome]
  Lysine biosynthesis, succinyl-DAP pathway, aspartate => lysine (M00016)
